FAD biosynthesis in Nostoc piscinale CENA21

Class: Cofactor biosynthesis. Proteins placed by automatic annotation (unreviewed entries).

Sub-pathway: FAD from FMN
Step 1 of 1: FAD synthase (EC 2.7.7.2); riboflavin kinase (EC 2.7.1.26). Genes: ACX27_23710 (A0A0M4TNC1)
  FMN + ATP + H(+) = FAD + diphosphate [RHEA:17237]
  riboflavin + ATP = FMN + ADP + H(+) [RHEA:14357]
